A KEGG organism pathway
Organism: Robiginitalea biformata (Prokaryotes > Bacteria > Bacteroidota > Robiginitalea)
Derived from the reference map by orthology, which does not show that the pathway is active here.

Genes:
* RB2501_15479: endonuclease III [K10773; EC 3.2.2.-, 4.2.99.18]
* RB2501_14664: uracil-DNA glycosylase [K03648; EC 3.2.2.27]
* RB2501_08070: A/G-specific adenine glycosylase [K03575; EC 3.2.2.31]
* RB2501_08250: 3-Methyladenine DNA glycosylase [K01246; EC 3.2.2.20]
* RB2501_07940: exodeoxyribonuclease [K01142; EC 3.1.11.2]
* RB2501_13049: exonuclease III [K01142; EC 3.1.11.2]
* RB2501_03785: putative DNA polymerase I [K02335; EC 2.7.7.7]
* RB2501_07435: putative single-stranded-DNA-specific exonuclease [K07462; EC 3.1.-.-]
* RB2501_16059: DNA ligase [K01972; EC 6.5.1.2]

The pathway described above: Base excision repair - Robiginitalea biformata
KEGG pathway rbi03410
Class: Genetic Information Processing > Replication and repair
